Target: XP+344451
Organism: Rattus norvegicus (translated from human by orthology)
Evidence: text mining, prediction, high-throughput screens or automatic expansion of pathway diagrams; not curated as such by hand
Identifier: XP_344451

Text-mined or predicted regulation:
Phosphorylation at Ser189 by Egf [BEL-Large-Corpus; PMID 17081983]